A KEGG organism pathway
Organism: Weissella paramesenteroides (Prokaryotes > Bacteria > Bacilli > Weissella)
The steps and any description are KEGG's general ones. This genome's genes are matched to them by orthology.

Reaction sequence 1 (genes listed for only part of it):
1) L-Aspartate => 4-Phospho-L-aspartate. ATP + L-Aspartate <=> ADP + 4-Phospho-L-aspartate (R00480, EC 2.7.2.4). Catalysed by aspartate kinase: CO680_05200.
2) 4-Phospho-L-aspartate => L-Aspartate 4-semialdehyde. L-Aspartate 4-semialdehyde + Orthophosphate + NADP+ <=> 4-Phospho-L-aspartate + NADPH + H+ (R02291, EC 1.2.1.11). Catalysed by aspartate-semialdehyde dehydrogenase: CO680_05160.
3) L-Aspartate 4-semialdehyde <=> L-Homoserine. L-Homoserine + NAD+ <=> L-Aspartate 4-semialdehyde + NADH + H+ (R01773, EC 1.1.1.3). Catalysed by homoserine dehydrogenase: CO680_08335. Alternatively: L-Homoserine + NADP+ <=> L-Aspartate 4-semialdehyde + NADPH + H+ (R01775, EC 1.1.1.3). Catalysed by homoserine dehydrogenase: CO680_08335.
4) L-Homoserine => O-Phospho-L-homoserine. Reaction R01771. No gene is listed for this step.
5) O-Phospho-L-homoserine => L-Threonine. Reaction R01466. No gene is listed for this step.

Further reactions:
  Glycine <=> L-Serine. 5,10-Methylenetetrahydrofolate + Glycine + H2O <=> Tetrahydrofolate + L-Serine (R00945, EC 2.1.2.1). Catalysed by glycine hydroxymethyltransferase: glyA (CO680_09530).
  3-Phospho-D-glycerate <=> 3-Phosphonooxypyruvate. 3-Phospho-D-glycerate + NAD+ <=> 3-Phosphonooxypyruvate + NADH + H+ (R01513, EC 1.1.1.95). Catalysed by D-3-phosphoglycerate dehydrogenase / 2-oxoglutarate reductase: CO680_06510.
  Dihydrolipoylprotein => Lipoylprotein. Dihydrolipoylprotein + NAD+ <=> Lipoylprotein + NADH + H+ (R03815, EC 1.8.1.4). Catalysed by dihydrolipoyl dehydrogenase: lpdA (CO680_03120).
  D-Serine <=> Pyruvate. D-Serine <=> Pyruvate + Ammonia (R00221, EC 4.3.1.18). Catalysed by D-serine dehydratase: CO680_08755.
  D-Glycerate <=> Hydroxypyruvate. D-Glycerate + NAD+ <=> Hydroxypyruvate + NADH + H+ (R01388, EC 1.1.1.29). Catalysed by glycerate dehydrogenase: CO680_04120, CO680_08560.
  2-Phospho-D-glycerate <=> 3-Phospho-D-glycerate (R01518, EC 5.4.2.11). Catalysed by 2,3-bisphosphoglycerate-dependent phosphoglycerate mutase: CO680_03990, CO680_04070, CO680_06600.

The pathway described above: Glycine, serine and threonine metabolism - Weissella paramesenteroides
KEGG pathway wpa00260
Class: Metabolism > Amino acid metabolism

Serine is derived from 3-phospho-D-glycerate, an intermediate of glycolysis, and glycine is derived from serine. Threonine is an essential amino acid, which animals cannot synthesize. In bacteria and plants, threonine is derived from aspartate.
